Organism: Arabidopsis thaliana
Source: MapMan bin assignment (PLAZA 5.0)

Genes assigned to this bin (2):
- AT1G55290 (2-oxoglutarate (2OG) and Fe(II)-dependent oxygenase superfamily protein)
- AT3G13610 (2-oxoglutarate (2OG) and Fe(II)-dependent oxygenase superfamily protein)

MapMan bin: Nutrient uptake > metal homeostasis > iron > chelation-based strategy uptake > iron-mobilizing coumarin biosynthesis > feruloyl-CoA 6-hydroxylase
Identifier: 25.4.2.2.3.1
Parent bin: Nutrient uptake > metal homeostasis > iron > chelation-based strategy uptake > iron-mobilizing coumarin biosynthesis
